Prostaglandin biosynthesis in Helianthus annuus

Class: Lipid metabolism. Proteins placed by automatic annotation (unreviewed entries).

Member: prostaglandin-E synthase (EC 5.3.99.3). Genes: PGES2 (HannXRQ_Chr14g0455291, A0A251SP81), HannXRQ_Chr07g0204451 (A0A251UEC8), HannXRQ_Chr06g0183781 (A0A251UJK2)
  prostaglandin H2 = prostaglandin E2 [RHEA:12893]
  prostaglandin H2 = (12S)-hydroxy-(5Z,8E,10E)-heptadecatrienoate + malonaldehyde [RHEA:48644]
